Organism: Manihot esculenta
Source: MapMan bin assignment (MapMan store resource 540)

Genes assigned to this bin (2):
- LOC110599739 (photosystem II 5 kDa protein, chloroplastic)
- LOC110617738 (photosystem II 5 kDa protein, chloroplastic)

MapMan bin: Photosynthesis > photophosphorylation > photosystem II > PS-II complex > component PsbTn
Identifier: 1.1.1.2.10
Parent bin: Photosynthesis > photophosphorylation > photosystem II > PS-II complex
